A KEGG organism pathway
Organism: Talpa occidentalis (Iberian mole) (Eukaryotes > Animals > Mammals > Eulipotyphla)
Projected from a reference pathway through KEGG orthologs, so not all of it need apply to this organism.

[Reaction sequence 1]
1) L-Glutamate => gamma-L-Glutamyl-L-cysteine. ATP + L-Glutamate + L-Cysteine <=> ADP + Orthophosphate + gamma-L-Glutamyl-L-cysteine (R00894, EC 6.3.2.2). Catalysed by glutamate---cysteine ligase catalytic subunit: GCLC (119252569); glutamate---cysteine ligase regulatory subunit: GCLM (119235125).
2) gamma-L-Glutamyl-L-cysteine => Glutathione. ATP + gamma-L-Glutamyl-L-cysteine + Glycine <=> ADP + Orthophosphate + Glutathione (R00497, EC 6.3.2.3). Catalysed by glutathione synthase: GSS (119233830).

[Further reactions]
* gamma-L-Glutamyl-L-cysteine => L-Cysteine + 5-Oxoproline. gamma-L-Glutamyl-L-cysteine <=> 5-Oxoproline + L-Cysteine (R02743, EC 4.3.2.9). Catalysed by gamma-glutamylcyclotransferase: GGCT (119244102).
* 5-Oxoproline => L-Glutamate. ATP + 5-Oxoproline + 2 H2O <=> ADP + Orthophosphate + L-Glutamate (R00251, EC 3.5.2.9). Catalysed by 5-oxoprolinase (ATP-hydrolysing): OPLAH (119259410).
* NADPH + Glutathione disulfide => NADP+ + Glutathione. 2 Glutathione + NADP+ <=> Glutathione disulfide + NADPH + H+ (R00115, EC 1.8.1.7). Catalysed by glutathione reductase (NADPH): GSR (119257784).
* Glutathione => Glutathione disulfide. Hydrogen peroxide + 2 Glutathione <=> Glutathione disulfide + 2 H2O (R00274, EC 1.11.1.9). Catalysed by glutathione peroxidase: 119230323, GPX3 (119235408), GPX7 (119236303), GPX2 (119239192), 119251818, GPX6 (119251823), GPX1 (119252893), GPX8 (119260741).
* Glutathione => Cys-Gly + L-Glutamate. Glutathione + H2O <=> Cys-Gly + L-Glutamate (R00494, EC 3.4.19.13). Catalysed by gamma-glutamyltranspeptidase / glutathione hydrolase: GGT6 (119232594), GGT7 (119233850); gamma-glutamyltranspeptidase / glutathione hydrolase / leukotriene-C4 hydrolase: GGT5 (119233553), GGT1 (119233788).
* Cys-Gly => Glycine + L-Cysteine. Cys-Gly + H2O <=> L-Cysteine + Glycine (R00899, EC 3.4.11.1, 3.4.11.2). Catalysed by aminopeptidase N: ANPEP (119244228); cytosol aminopeptidase: LAP3 (119260219).
* Glutathione + L-Amino acid => (5-L-Glutamyl)-L-amino acid + Cys-Gly. Glutathione + L-Amino acid <=> Cys-Gly + (5-L-Glutamyl)-L-amino acid (R01262, EC 2.3.2.2). Catalysed by gamma-glutamyltranspeptidase / glutathione hydrolase: GGT6, GGT7; gamma-glutamyltranspeptidase / glutathione hydrolase / leukotriene-C4 hydrolase: GGT5, GGT1.
* (5-L-Glutamyl)-L-amino acid <=> 5-Oxoproline + L-Amino acid (R03749, EC 4.3.2.9). Catalysed by gamma-glutamylcyclotransferase: GGCT.
* Glutathione => Glutathione disulfide. Insulin + 2 Glutathione <=> Reduced insulin + Glutathione disulfide (R02824, EC 1.8.4.2). Catalysed by protein-disulfide reductase (glutathione): TXNDC12 (119235539).
* Glutathione => Glutathione disulfide. Lipid hydroperoxide + 2 Glutathione <=> Lipid + Glutathione disulfide + 2 H2O (R03167, EC 1.11.1.12). Catalysed by phospholipid-hydroperoxide glutathione peroxidase: GPX4 (119240497).
* RX + Glutathione => R-S-Glutathione. RX + Glutathione <=> Halide + R-S-Glutathione (R03522, EC 2.5.1.18). Catalysed by glutathione S-transferase: GSTO2 (119233645), GSTO1 (119233646), 119233723, 119233939, 119234106, 119234107, MGST2 (119234270), GSTM3 (119236359), 119236897, 119237284, 119237285, 119237286, 119237287, MGST3 (119241360), MGST1 (119247666), 119252561, 119252563, 119252564, 129146286; prostaglandin-H2 D-isomerase / glutathione transferase: HPGDS (119260659); glutathione S-transferase kappa 1: GSTK1 (119248029); glutathione S-transferase P: 119249897, 119249900; glutathione transferase: 119255184, 119256166.
* R-S-Glutathione => R-S-Cysteinylglycine + L-Glutamate. R-S-Glutathione + H2O <=> R-S-Cysteinylglycine + L-Glutamate (R03916, EC 2.3.2.2). Catalysed by gamma-glutamyltranspeptidase / glutathione hydrolase: GGT6, GGT7; gamma-glutamyltranspeptidase / glutathione hydrolase / leukotriene-C4 hydrolase: GGT5, GGT1.
* R-S-Cysteinylglycine => S-Substituted L-cysteine + Glycine. R-S-Cysteinylglycine + H2O <=> S-Substituted L-cysteine + Glycine (R04951, EC 3.4.11.1, 3.4.11.2). Catalysed by aminopeptidase N: ANPEP; cytosol aminopeptidase: LAP3.
* S-Substituted L-cysteine + Acetyl-CoA => S-Substituted N-acetyl-L-cysteine. Acetyl-CoA + S-Substituted L-cysteine <=> CoA + S-Substituted N-acetyl-L-cysteine (R04950, EC 2.3.1.80). Catalysed by N-acetyltransferase 8: 119238577, 119259071, 119259860.
* Glutathione => Glutathione disulfide. Protein dithiol + Glutathione disulfide <=> Protein disulfide + 2 Glutathione (R03915, EC 1.8.4.2). Catalysed by protein-disulfide reductase (glutathione): TXNDC12.
* Glutathione <=> Cys-Gly + 5-Oxoproline (R11861, EC 4.3.2.7). Catalysed by glutathione-specific gamma-glutamylcyclotransferase: CHAC1 (119239544), CHAC2 (119259306).
* Glutathione => Glutathione disulfide. 2 Glutathione + ROOH <=> Glutathione disulfide + H2O + ROH (R12578, EC 1.11.1.27). Catalysed by peroxiredoxin 6: PRDX6 (119241281).
* Spermidine => Spermine. S-Adenosylmethioninamine + Spermidine <=> 5'-Methylthioadenosine + Spermine (R02869, EC 2.5.1.22). Catalysed by spermine synthase: 119243723, SMS (119246280).
* Tryparedoxin => Tryparedoxin disulfide. 2'-Deoxyribonucleoside diphosphate + Tryparedoxin disulfide + H2O <=> Ribonucleoside diphosphate + Tryparedoxin (R08363, EC 1.17.4.1). Catalysed by ribonucleoside-diphosphate reductase subunit M1: RRM1 (119255579); ribonucleoside-diphosphate reductase subunit M2: RRM2B (119238943), RRM2 (119258685).
* Trypanothione => Trypanothione disulfide. 2'-Deoxyribonucleoside diphosphate + Trypanothione disulfide + H2O <=> Ribonucleoside diphosphate + Trypanothione (R08364, EC 1.17.4.1). Catalysed by ribonucleoside-diphosphate reductase subunit M1: RRM1; ribonucleoside-diphosphate reductase subunit M2: RRM2B, RRM2.
* NADP+ => NADPH. Isocitrate + NADP+ <=> 2-Oxoglutarate + CO2 + NADPH + H+ (R00267, EC 1.1.1.42). Catalysed by isocitrate dehydrogenase: IDH2 (119244232), IDH1 (119256155).
* NADP+ => NADPH. 6-Phospho-D-gluconate + NADP+ <=> D-Ribulose 5-phosphate + CO2 + NADPH + H+ (R01528, EC 1.1.1.44). Catalysed by 6-phosphogluconate dehydrogenase: PGD (119237289).
* NADP+ => NADPH. beta-D-Glucose 6-phosphate + NADP+ <=> D-Glucono-1,5-lactone 6-phosphate + NADPH + H+ (R02736, EC 1.1.1.363, 1.1.1.49). Catalysed by glucose-6-phosphate 1-dehydrogenase: G6PD (119245782).
* L-Ornithine => Putrescine. L-Ornithine <=> Putrescine + CO2 (R00670, EC 4.1.1.17). Catalysed by ornithine decarboxylase: 119241864, ODC1 (119259558).
* Putrescine => Spermidine. S-Adenosylmethioninamine + Putrescine <=> 5'-Methylthioadenosine + Spermidine (R01920, EC 2.5.1.16). Catalysed by spermidine synthase: SRM (119235214).
* Cadaverine => Aminopropylcadaverine. S-Adenosylmethioninamine + Cadaverine <=> 5'-Methylthioadenosine + Aminopropylcadaverine (R08359, EC 2.5.1.16). Catalysed by spermidine synthase: SRM.

Name of this pathway: Glutathione metabolism - Talpa occidentalis (Iberian mole)
KEGG pathway tod00480
Class: Metabolism > Metabolism of other amino acids

[Modules complete in this genome]
* Glutathione biosynthesis, glutamate => glutathione (M00118)
